AGORA2 Pantoea agglomerans 190: Phenylalanine metabolism
Organism: Pantoea agglomerans 190
13 reactions and 17 genes.
Reactions are grouped by the subsystem they have in other AGORA2 strains.

1. 3-deoxy-D-arabino-heptulosonate 7-phosphate synthetase, EC 4.1.2.15
   D-Erythrose 4-phosphate + H2O + Phosphoenolpyruvate → 2-Dehydro-3-deoxy-D-arabino-heptonate 7-phosphate + phosphate  (cytoplasm)
   Genes: (Pantoea_agglomerans_190__.RAST.CDS.3799 or Pantoea_agglomerans_190__.RAST.CDS.2482 or Pantoea_agglomerans_190__.RAST.CDS.1861) and unknown genes
   MetaNetX MNXR1486

2. 3-dehydroquinate synthase, EC 4.2.3.4
   2-Dehydro-3-deoxy-D-arabino-heptonate 7-phosphate → 3-Dehydroquinate + phosphate  (cytoplasm)
   Genes: Pantoea_agglomerans_190__.RAST.CDS.4338
   MetaNetX MNXR1594

3. 3-dehydroquinate dehydratase, irreversible, EC 4.2.1.10
   3-Dehydroquinate → 3-Dehydroshikimate + H2O  (cytoplasm)
   Genes: Pantoea_agglomerans_190__.RAST.CDS.4236
   MetaNetX MNXR55233

4. shikimate dehydrogenase, EC 1.1.1.25
   3-Dehydroshikimate + H+ + NADPH ⇌ NADP+ + Shikimate  (cytoplasm)
   Genes: Pantoea_agglomerans_190__.RAST.CDS.4252
   MetaNetX MNXR55917

5. shikimate kinase, EC 2.7.1.71
   ATP + Shikimate → ADP + H+ + Shikimate 5-phosphate  (cytoplasm)
   Genes: Pantoea_agglomerans_190__.RAST.CDS.4339 or Pantoea_agglomerans_190__.RAST.CDS.1597
   MetaNetX MNXR4842

6. 3-phosphoshikimate 1-carboxyvinyltransferase, EC 2.5.1.19
   Phosphoenolpyruvate + Shikimate 5-phosphate ⇌ 5-O-(1-Carboxyvinyl)-3-phosphoshikimate + phosphate  (cytoplasm)
   Genes: Pantoea_agglomerans_190__.RAST.CDS.2019
   MetaNetX MNXR4464

7. chorismate synthase, EC 4.2.3.5
   5-O-(1-Carboxyvinyl)-3-phosphoshikimate → chorismate + phosphate  (cytoplasm)
   Genes: Pantoea_agglomerans_190__.RAST.CDS.3526
   MetaNetX MNXR1160

8. chorismate mutase, EC 5.4.99.5
   chorismate → Prephenate  (cytoplasm)
   Genes: Pantoea_agglomerans_190__.RAST.CDS.625
   MetaNetX MNXR1159

9. L-arogenate:2-oxoglutarate aminotransferase, EC 2.6.1.57
   L-Arogenate + Oxaloacetate ⇌ L-aspartate + Prephenate  (cytoplasm)
   Genes: Pantoea_agglomerans_190__.RAST.CDS.1018
   MetaNetX MNXR8691

10. prephenate dehydratase, EC 4.2.1.51
   H+ + Prephenate → CO2 + H2O + keto-phenylpyruvate  (cytoplasm)
   Genes: Pantoea_agglomerans_190__.RAST.CDS.3797 or Pantoea_agglomerans_190__.RAST.CDS.4048
   MetaNetX MNXR4404

11. Phenylalanine Transaminase, EC 2.6.1.1, 2.6.1.42, 2.6.1.5, 2.6.1.57, 2.6.1.58, 2.6.1.9
   2-Oxoglutarate + L-phenylalanine ⇌ L-glutamate + keto-phenylpyruvate  (cytoplasm)
   Genes: Pantoea_agglomerans_190__.RAST.CDS.1018 or (Pantoea_agglomerans_190__.RAST.CDS.3328 and unknown gene)
   Rhea 25155; KEGG R00694; MetaNetX MNXR102631

12. Phenylpyruvate:Oxygen Oxidoreductase (Hydroxylating, Decarboxylating), EC 1.13.11.27
   O2 + keto-phenylpyruvate → 2-Hydroxyphenylacetate + CO2  (cytoplasm)
   Genes: Pantoea_agglomerans_190__.RAST.CDS.4486
   Rhea 31110; KEGG R01372; MetaNetX MNXR103126

13. Quinate:pyrroloquinoline-quinone 5-oxidoreductase, EC 1.1.99.25
   Pyrroloquinoline-quinone + Quinate → 3-Dehydroquinate + Reduced pyrroloquinoline-quinone  (cytoplasm)
   Genes: Pantoea_agglomerans_190__.RAST.CDS.3686
   MetaNetX MNXR84091

Genes: Pantoea_agglomerans_190__.RAST.CDS.625, Pantoea_agglomerans_190__.RAST.CDS.3526, Pantoea_agglomerans_190__.RAST.CDS.3799, Pantoea_agglomerans_190__.RAST.CDS.2482, Pantoea_agglomerans_190__.RAST.CDS.1861, Pantoea_agglomerans_190__.RAST.CDS.4338, Pantoea_agglomerans_190__.RAST.CDS.4236, Pantoea_agglomerans_190__.RAST.CDS.1018, Pantoea_agglomerans_190__.RAST.CDS.3328, Pantoea_agglomerans_190__.RAST.CDS.3797, Pantoea_agglomerans_190__.RAST.CDS.4048, Pantoea_agglomerans_190__.RAST.CDS.4486, Pantoea_agglomerans_190__.RAST.CDS.2019, Pantoea_agglomerans_190__.RAST.CDS.3686, Pantoea_agglomerans_190__.RAST.CDS.4252, Pantoea_agglomerans_190__.RAST.CDS.4339, Pantoea_agglomerans_190__.RAST.CDS.1597